A KEGG organism pathway
Organism: Bradyrhizobium japonicum E109 (Prokaryotes > Bacteria > Alphaproteobacteria > Bradyrhizobium)
Projected from a reference pathway through KEGG orthologs, so not all of it need apply to this organism.

Reaction sequence 1
(1) L-Valine <=> 3-Methyl-2-oxobutanoic acid. L-Valine + 2-Oxoglutarate <=> 3-Methyl-2-oxobutanoic acid + L-Glutamate (R01214, EC 2.6.1.42). Catalysed by branched-chain amino acid aminotransferase: RN69_01190, RN69_09040.
(2) 3-Methyl-2-oxobutanoic acid => 2-Dehydropantoate. 5,10-Methylenetetrahydrofolate + 3-Methyl-2-oxobutanoic acid + H2O <=> Tetrahydrofolate + 2-Dehydropantoate (R01226, EC 2.1.2.11). Catalysed by 3-methyl-2-oxobutanoate hydroxymethyltransferase: RN69_37635, RN69_27080.
(3) 2-Dehydropantoate <=> (R)-Pantoate. (R)-Pantoate + NADP+ <=> 2-Dehydropantoate + NADPH + H+ (R02472, EC 1.1.1.169). Catalysed by 2-dehydropantoate 2-reductase: RN69_00615, RN69_00705, RN69_02730, RN69_24795, RN69_32070.
(4) New starting compound: L-Aspartate => beta-Alanine. L-Aspartate <=> beta-Alanine + CO2 (R00489, EC 4.1.1.11). Catalysed by aspartate 1-decarboxylase: RN69_37665.
(5) (R)-Pantoate + beta-Alanine => Pantothenate. ATP + (R)-Pantoate + beta-Alanine <=> AMP + Diphosphate + Pantothenate (R02473, EC 6.3.2.1). Catalysed by pantoate--beta-alanine ligase: RN69_22080, RN69_37630, RN69_38725.

Reaction sequence 2
(1) Pantothenate => D-4'-Phosphopantothenate. ATP + Pantothenate <=> ADP + D-4'-Phosphopantothenate (R03018, EC 2.7.1.33). Catalysed by type I pantothenate kinase: RN69_03065.
(2) D-4'-Phosphopantothenate => (R)-4'-Phosphopantothenoyl-L-cysteine. CTP + D-4'-Phosphopantothenate + L-Cysteine <=> CMP + Diphosphate + (R)-4'-Phosphopantothenoyl-L-cysteine (R04231, EC 6.3.2.5). Catalysed by phosphopantothenoylcysteine decarboxylase / phosphopantothenate---cysteine ligase: RN69_03730.
(3) (R)-4'-Phosphopantothenoyl-L-cysteine => Pantetheine 4'-phosphate. (R)-4'-Phosphopantothenoyl-L-cysteine <=> Pantetheine 4'-phosphate + CO2 (R03269, EC 4.1.1.36). Catalysed by phosphopantothenoylcysteine decarboxylase / phosphopantothenate---cysteine ligase: RN69_03730.
(4) Pantetheine 4'-phosphate <=> Dephospho-CoA. ATP + Pantetheine 4'-phosphate <=> Diphosphate + Dephospho-CoA (R03035, EC 2.7.7.3). Catalysed by pantetheine-phosphate adenylyltransferase: RN69_24510.
(5) Dephospho-CoA => CoA. ATP + Dephospho-CoA <=> ADP + CoA (R00130, EC 2.7.1.24). Catalysed by dephospho-CoA kinase: RN69_02980.

Further reactions
* 3-Aminopropanal => beta-Alanine. 3-Aminopropanal + NAD+ + H2O <=> beta-Alanine + NADH + H+ (R00904, EC 1.2.1.3). Catalysed by aldehyde dehydrogenase (NAD+): RN69_08340, RN69_29485, RN69_19165, RN69_33705.
* Pantetheine 4'-phosphate <=> Dephospho-CoA. Dephospho-CoA + H2O <=> Pantetheine 4'-phosphate + AMP (R03036, EC 3.6.1.9). Catalysed by nucleoside triphosphate diphosphatase: RN69_25565.
* CoA + Apo-[acyl-carrier protein] => Acyl-carrier protein + Adenosine 3',5'-bisphosphate. CoA + Apo-[acyl-carrier protein] <=> Adenosine 3',5'-bisphosphate + Acyl-carrier protein (R01625, EC 2.7.8.7, 2.7.8.-). Catalysed by holo-[acyl-carrier protein] synthase: RN69_22560; 4'-phosphopantetheinyl transferase: RN69_36925.
* Pyruvate => (S)-2-Acetolactate. (S)-2-Acetolactate + CO2 <=> 2 Pyruvate (R00226, EC 2.2.1.6). Catalysed by acetolactate synthase I/II/III large subunit: RN69_14310, RN69_32985, RN69_10585, RN69_28080, RN69_12655; acetolactate synthase I/III small subunit: RN69_14320.
* (S)-2-Acetolactate => (R)-2,3-Dihydroxy-3-methylbutanoate. (R)-2,3-Dihydroxy-3-methylbutanoate + NADP+ <=> (S)-2-Acetolactate + NADPH + H+ (R04439, EC 1.1.1.86). Catalysed by ketol-acid reductoisomerase: RN69_14340.
* (R)-2,3-Dihydroxy-3-methylbutanoate => 3-Methyl-2-oxobutanoic acid. (R)-2,3-Dihydroxy-3-methylbutanoate <=> 3-Methyl-2-oxobutanoic acid + H2O (R04441, EC 4.2.1.9). Catalysed by dihydroxy-acid dehydratase: RN69_25090, RN69_24145, RN69_17535.
* 5,6-Dihydrouracil => 3-Ureidopropionate. 5,6-Dihydrouracil + H2O <=> 3-Ureidopropionate (R02269, EC 3.5.2.2). Catalysed by dihydropyrimidinase: RN69_08295, RN69_31305, RN69_31355.
* 3-Ureidopropionate => beta-Alanine. 3-Ureidopropionate + H2O <=> beta-Alanine + CO2 + Ammonia (R00905, EC 3.5.1.6). Catalysed by beta-ureidopropionase / N-carbamoyl-L-amino-acid hydrolase: RN69_16715, RN69_33210.
* Pantetheine => Pantetheine 4'-phosphate. ATP + Pantetheine <=> ADP + Pantetheine 4'-phosphate (R02971, EC 2.7.1.33). Catalysed by type I pantothenate kinase: RN69_03065.
* N-((R)-Pantothenoyl)-L-cysteine => (R)-4'-Phosphopantothenoyl-L-cysteine. ATP + N-((R)-Pantothenoyl)-L-cysteine <=> ADP + (R)-4'-Phosphopantothenoyl-L-cysteine (R04391, EC 2.7.1.33). Catalysed by type I pantothenate kinase: RN69_03065.

Name of this pathway: Pantothenate and CoA biosynthesis - Bradyrhizobium japonicum E109
KEGG pathway bjp00770
Class: Metabolism > Metabolism of cofactors and vitamins

Modules complete in this genome
* Valine/isoleucine biosynthesis, pyruvate => valine / 2-oxobutanoate => isoleucine (M00019)
* Pantothenate biosynthesis, valine/L-aspartate => pantothenate (M00119)
* Coenzyme A biosynthesis, pantothenate => CoA (M00120)
